One subsystem of EMBL GEMs Saccharothrix espanaensis DSM 44229 type strain DSM 44229, a genome-scale metabolic model of Saccharothrix espanaensis DSM 44229 type strain DSM 44229: 51 reactions and 37 genes.
The model file names no subsystems; reactions are grouped by the subsystem or pathway that their identifiers have in BiGG, VMH, KEGG or MetaCyc, so a group may be only a fragment of its pathway.

- Butanoyl-CoA + FAD <=> Crotonoyl-CoA + FADH2 in the cytosol. Acyl-CoA dehydrogenase (butanoyl-CoA) (EC 1.3.99.3), encoded by WP_015098579.1 or WP_015102878.1 or WP_015103049.1 or WP_015104824.1 or WP_015105682.1 or WP_041311914.1.
- (S)-3-Hydroxybutanoyl-CoA <=> Crotonoyl-CoA + H2O in the cytosol. 3-hydroxyacyl-CoA dehydratase (3-hydroxybutanoyl-CoA) (EC 4.2.1.55), encoded by WP_015099286.1 or WP_015099995.1 or WP_015103569.1 or WP_015104612.1 or WP_015104825.1 or WP_015105340.1 or WP_041319148.1.
- FAD + Hexanoyl-CoA (n-C6:0CoA) <=> FADH2 + Trans-Hex-2-enoyl-CoA in the cytosol. Acyl-CoA dehydrogenase (hexanoyl-CoA) (EC 1.3.99.3), encoded by WP_015098579.1 or WP_015102878.1 or WP_015103049.1 or WP_015104824.1 or WP_015105682.1 or WP_041311914.1.
- (S)-3-Hydroxyhexanoyl-CoA <=> H2O + Trans-Hex-2-enoyl-CoA in the cytosol. 3-hydroxyacyl-CoA dehydratase (3-hydroxyhexanoyl-CoA) (EC 4.2.1.74), encoded by WP_015099286.1 or WP_015099995.1 or WP_015103569.1 or WP_015104612.1 or WP_015104825.1 or WP_015105340.1 or WP_041319148.1.
- FAD + Octanoyl-CoA (n-C8:0CoA) <=> FADH2 + Trans-Oct-2-enoyl-CoA in the cytosol. Acyl-CoA dehydrogenase (octanoyl-CoA) (EC 1.3.99.3), encoded by WP_015098579.1 or WP_015103049.1 or WP_015104824.1 or WP_015105682.1 or WP_041311914.1.
- (S)-3-Hydroxyoctanoyl-CoA <=> H2O + Trans-Oct-2-enoyl-CoA in the cytosol. 3-hydroxyacyl-CoA dehydratase (3-hydroxyoctanoyl-CoA) (EC 4.2.1.74), encoded by WP_015099286.1 or WP_015099995.1 or WP_015103569.1 or WP_015104612.1 or WP_015104825.1 or WP_015105340.1 or WP_041319148.1.
- Dodecanoyl-CoA (n-C12:0CoA) + FAD => Trans-Dodec-2-enoyl-CoA + FADH2 in the cytosol. Acyl-CoA dehydrogenase (dodecanoyl-CoA) (EC 1.3.99.3), encoded by WP_015098579.1 or WP_015103049.1 or WP_015104824.1 or WP_015105682.1 or WP_041311914.1.
- (S)-3-Hydroxydodecanoyl-CoA <=> Trans-Dodec-2-enoyl-CoA + H2O in the cytosol. 3-hydroxyacyl-CoA dehydratase (3-hydroxydodecanoyl-CoA) (EC 4.2.1.74), encoded by WP_015099286.1 or WP_015099995.1 or WP_015103569.1 or WP_015104612.1 or WP_015104825.1 or WP_015105340.1 or WP_041319148.1.
- FAD + Tetradecanoyl-CoA (n-C14:0CoA) <=> FADH2 + Trans-Tetradec-2-enoyl-CoA in the cytosol. Acyl-CoA dehydrogenase (tetradecanoyl-CoA) (EC 1.3.99.3), encoded by WP_015098579.1 or WP_015103049.1 or WP_015104824.1 or WP_015105682.1 or WP_041311914.1.
- Tetradecenoyl-CoA (n-C14:1CoA) <=> Trans-Tetradec-2-enoyl-CoA in the cytosol. 3-cis-2-trans-enoyl-CoA isomerase (EC 5.3.3.8), encoded by WP_015099995.1 or WP_015103569.1 or WP_015104612.1 or WP_015104825.1 or WP_015105340.1 or WP_041319148.1.
- (S)-3-Hydroxytetradecanoyl-CoA <=> H2O + Trans-Tetradec-2-enoyl-CoA in the cytosol. 3-hydroxyacyl-CoA dehydratase (3-hydroxytetradecanoyl-CoA) (EC 4.2.1.74), encoded by WP_015099286.1 or WP_015099995.1 or WP_015103569.1 or WP_015104612.1 or WP_015104825.1 or WP_015105340.1 or WP_041319148.1.
- FAD + Stearoyl-CoA (n-C18:0CoA) <=> FADH2 + Trans-Octadec-2-enoyl-CoA in the cytosol. Acyl-CoA dehydrogenase (octadecanoyl-CoA), encoded by WP_015098579.1 or WP_015103049.1 or WP_015104824.1 or WP_015105682.1 or WP_041311914.1.
- Octadecenoyl-CoA (n-C18:1CoA) <=> Trans-Octadec-2-enoyl-CoA in the cytosol. 3-cis-2-trans-enoyl-CoA isomerase (EC 5.3.3.8), encoded by WP_015099995.1 or WP_015103569.1 or WP_015104612.1 or WP_015104825.1 or WP_015105340.1 or WP_041319148.1.
- (S)-3-Hydroxyoctadecanoyl-CoA <=> H2O + Trans-Octadec-2-enoyl-CoA in the cytosol. 3-hydroxyacyl-CoA dehydratase (3-hydroxyoctadecanoyl-CoA) (EC 4.2.1.134), encoded by WP_015099286.1 or WP_015099995.1 or WP_015103569.1 or WP_015104612.1 or WP_015104825.1 or WP_015105340.1 or WP_041319148.1.
- Hexadecenoyl-CoA (n-C16:1CoA) <=> Trans-Hexadec-2-enoyl-CoA in the cytosol. 3-cis-2-trans-enoyl-CoA isomerase (EC 5.3.3.8), encoded by WP_015099995.1 or WP_015103569.1 or WP_015104612.1 or WP_015104825.1 or WP_015105340.1 or WP_041319148.1.
- FAD + Palmitoyl-CoA (n-C16:0CoA) <=> FADH2 + Trans-Hexadec-2-enoyl-CoA in the cytosol. Acyl-CoA dehydrogenase (hexadecanoyl-CoA) (EC 1.3.99.3), encoded by WP_015098579.1 or WP_015103049.1 or WP_015104824.1 or WP_015105682.1 or WP_041311914.1.
- (S)-3-Hydroxyhexadecanoyl-CoA <=> H2O + Trans-Hexadec-2-enoyl-CoA in the cytosol. 3-hydroxyacyl-CoA dehydratase (3-hydroxyhexadecanoyl-CoA) (EC 4.2.1.74), encoded by WP_015099286.1 or WP_015099995.1 or WP_015103569.1 or WP_015104612.1 or WP_015104825.1 or WP_015105340.1 or WP_041319148.1.
- 2 Acetyl-CoA <=> Acetoacetyl-CoA + CoA in the cytosol. Acetyl-CoA C-acetyltransferase (EC 2.3.1.9), encoded by WP_015098216.1 or WP_015100182.1 or WP_015105694.1 or WP_041315221.1 or WP_041318902.1.
- Acetoacetyl-CoA + H+ + NADH <=> (S)-3-Hydroxybutanoyl-CoA + NAD+ in the cytosol. 3-hydroxyacyl-CoA dehydrogenase (acetoacetyl-CoA) (EC 1.1.1.35), encoded by WP_015098099.1 or WP_015099286.1 or WP_015100950.1 or WP_015104663.1.
- (S)-3-Hydroxybutanoyl-CoA + NAD+ => Acetoacetyl-CoA + H+ + NADH in the cytosol. 3-hydroxyacyl-CoA dehydrogenase (acetoacetyl-CoA) (EC 1.1.1.35), encoded by WP_015097504.1 or WP_015099286.1.
- Acetoacetyl-CoA + CoA => 2 Acetyl-CoA in the cytosol. 3-ketoacyl-CoA thiolase (EC 2.3.1.9), encoded by WP_015098216.1 or WP_015105694.1.
- Acetyl-CoA + Butanoyl-CoA <=> 3-Oxohexanoyl-CoA + CoA in the cytosol. Acetyl-CoA C-acyltransferase (butanoyl-CoA) (r) (EC 2.3.1.9), encoded by WP_015098216.1 or WP_015105694.1 or WP_041318902.1.
- 3-Oxohexanoyl-CoA + H+ + NADH <=> (S)-3-Hydroxyhexanoyl-CoA + NAD+ in the cytosol. 3-hydroxyacyl-CoA dehydrogenase (3-oxohexanoyl-CoA) (EC 1.1.1.35), encoded by WP_015098099.1 or WP_015099286.1 or WP_015100950.1 or WP_015104663.1.
- (S)-3-Hydroxyhexanoyl-CoA + NAD+ => 3-Oxohexanoyl-CoA + H+ + NADH in the cytosol. 3-hydroxyacyl-CoA dehydrogenase (3-oxohexanoyl-CoA) (EC 1.1.1.35), encoded by WP_015097504.1 or WP_015099286.1.
- Acetyl-CoA + Hexanoyl-CoA (n-C6:0CoA) <=> 3-Oxooctanoyl-CoA + CoA in the cytosol. Acetyl-CoA C-acyltransferase (hexanoyl-CoA) (r) (EC 2.3.1.9), encoded by WP_015098216.1 or WP_015105694.1 or WP_041318902.1.
- 3-Oxooctanoyl-CoA + H+ + NADH <=> (S)-3-Hydroxyoctanoyl-CoA + NAD+ in the cytosol. 3-hydroxyacyl-CoA dehydrogenase (3-oxooctanoyl-CoA) (EC 1.1.1.35), encoded by WP_015098099.1 or WP_015099286.1 or WP_015100950.1 or WP_015104663.1.
- (S)-3-Hydroxyoctanoyl-CoA + NAD+ => 3-Oxooctanoyl-CoA + H+ + NADH in the cytosol. 3-hydroxyacyl-CoA dehydrogenase (3-oxooctanoyl-CoA) (EC 1.1.1.35), encoded by WP_015097504.1 or WP_015099286.1.
- Acetyl-CoA + Octanoyl-CoA (n-C8:0CoA) <=> 3-Oxodecanoyl-CoA + CoA in the cytosol. Acetyl-CoA C-acyltransferase (octanoyl-CoA) (r) (EC 2.3.1.9), encoded by WP_015098216.1 or WP_015105694.1 or WP_041318902.1.
- 3-Oxodecanoyl-CoA + H+ + NADH <=> (S)-3-Hydroxydecanoyl-CoA + NAD+ in the cytosol. 3-hydroxyacyl-CoA dehydrogenase (3-oxodecanoyl-CoA) (EC 1.1.1.35), encoded by WP_015098099.1 or WP_015099286.1 or WP_015100950.1 or WP_015104663.1.
- (S)-3-Hydroxydecanoyl-CoA <=> Trans-Dec-2-enoyl-CoA + H2O in the cytosol. 3-hydroxyacyl-CoA dehydratase (3-hydroxydecanoyl-CoA) (EC 4.2.1.74), encoded by WP_015099286.1 or WP_015099995.1 or WP_015103569.1 or WP_015104612.1 or WP_015104825.1 or WP_015105340.1 or WP_041319148.1.
- Decanoyl-CoA (n-C10:0CoA) + FAD <=> Trans-Dec-2-enoyl-CoA + FADH2 in the cytosol. Acyl-CoA dehydrogenase (decanoyl-CoA) (EC 1.3.99.3), encoded by WP_015098579.1 or WP_015103049.1 or WP_015104824.1 or WP_015105682.1 or WP_041311914.1.
- (S)-3-Hydroxydecanoyl-CoA + NAD+ => 3-Oxodecanoyl-CoA + H+ + NADH in the cytosol. 3-hydroxyacyl-CoA dehydrogenase (3-oxodecanoyl-CoA) (EC 1.1.1.35), encoded by WP_015097504.1 or WP_015099286.1.
- Acetyl-CoA + Dodecanoyl-CoA (n-C12:0CoA) <=> 3-Oxotetradecanoyl-CoA + CoA in the cytosol. Acetyl-CoA C-acyltransferase (dodecanoyl-CoA) (r) (EC 2.3.1.9), encoded by WP_015098216.1 or WP_015105694.1 or WP_041318902.1.
- 3-Oxotetradecanoyl-CoA + H+ + NADH <=> (S)-3-Hydroxytetradecanoyl-CoA + NAD+ in the cytosol. 3-hydroxyacyl-CoA dehydrogenase (3-oxotetradecanoyl-CoA) (EC 1.1.1.35), encoded by WP_015098099.1 or WP_015099286.1 or WP_015100950.1 or WP_015104663.1.
- (S)-3-Hydroxytetradecanoyl-CoA + NAD+ => 3-Oxotetradecanoyl-CoA + H+ + NADH in the cytosol. 3-hydroxyacyl-CoA dehydrogenase (3-oxotetradecanoyl-CoA) (EC 1.1.1.35), encoded by WP_015097504.1 or WP_015099286.1.
- Acetyl-CoA + Tetradecanoyl-CoA (n-C14:0CoA) <=> 3-Oxohexadecanoyl-CoA + CoA in the cytosol. Acetyl-CoA C-acyltransferase (tetradecanoyl-CoA) (r) (EC 2.3.1.9), encoded by WP_015098216.1 or WP_015105694.1 or WP_041318902.1.
- 3-Oxohexadecanoyl-CoA + H+ + NADH <=> (S)-3-Hydroxyhexadecanoyl-CoA + NAD+ in the cytosol. 3-hydroxyacyl-CoA dehydrogenase (3-oxohexadecanoyl-CoA) (EC 1.1.1.35), encoded by WP_015098099.1 or WP_015099286.1 or WP_015100950.1 or WP_015104663.1.
- (S)-3-Hydroxyhexadecanoyl-CoA + NAD+ => 3-Oxohexadecanoyl-CoA + H+ + NADH in the cytosol. 3-hydroxyacyl-CoA dehydrogenase (3-oxohexadecanoyl-CoA) (EC 1.1.1.35), encoded by WP_015097504.1 or WP_015099286.1.
- 3-Oxooctadecanoyl-CoA + CoA <=> Acetyl-CoA + Palmitoyl-CoA (n-C16:0CoA) in the cytosol. Acetyl-CoA acyltransferase (hexadecanoyl-CoA), (r), encoded by WP_015098216.1 or WP_015105694.1 or WP_041318902.1.
- Acetyl-CoA + ATP + Bicarbonate => ADP + H+ + Malonyl-CoA + Phosphate in the cytosol. Acetyl-CoA carboxylase (EC 6.4.1.2), no gene assigned.
- Acyl carrier protein + Malonyl-CoA <=> CoA + Malonyl-[acyl-carrier protein] in the cytosol. Malonyl-CoA-ACP transacylase (EC 2.3.1.86), encoded by WP_015101996.1 or WP_041316289.1.
- Acetyl-ACP + H+ + Malonyl-[acyl-carrier protein] => Acyl carrier protein + Acetoacetyl-ACP + CO2 in the cytosol. Beta-ketoacyl-ACP synthase (EC 2.3.1.86), encoded by WP_015099555.1 or WP_015099567.1 or WP_015100760.1 or WP_015100782.1 or WP_015101236.1 or WP_015101991.1 or WP_015102857.1 or (WP_015099555.1 and WP_015100760.1).
- Acyl carrier protein + Acetyl-CoA <=> Acetyl-ACP + CoA in the cytosol. Acetyl-CoA ACP transacylase (EC 2.3.1.86), encoded by WP_015099555.1 or WP_015099567.1 or WP_015101236.1 or WP_015101991.1 or WP_015102857.1 or (WP_015099555.1 and WP_015100639.1) or (WP_015100639.1 and WP_015100786.1).
- Acetyl-CoA + H+ + Malonyl-[acyl-carrier protein] => Acetoacetyl-ACP + CO2 + CoA in the cytosol. Beta-ketoacyl-ACP synthase (2) (EC 2.3.1.180), encoded by WP_015099555.1 or WP_015099567.1 or WP_015100786.1 or WP_015101236.1 or WP_015102857.1 or (WP_015099555.1 and WP_015100760.1).
- Dodecanoyl-ACP (n-C12:0ACP) + 2 H+ + Malonyl-[acyl-carrier protein] + NADPH => (R)-3-Hydroxytetradecanoyl-[acyl-carrier protein] + Acyl carrier protein + CO2 + NADP+ in the cytosol. 3-hydroxy-myristoyl-ACP synthesis, encoded by (WP_015099369.1 and WP_015100760.1) or (WP_015099370.1 and WP_015099555.1 and WP_015100760.1) or (WP_015099555.1 and WP_015100443.1 and WP_015100760.1) or (WP_015099555.1 and WP_015100646.1 and WP_015100760.1).
- H+ + Malonyl-[acyl-carrier protein] => Acetyl-ACP + CO2 in the cytosol. Malonyl-ACP decarboxylase (EC 4.1.1.87), encoded by WP_015099555.1 or WP_015099567.1 or WP_015100760.1 or WP_015101236.1 or WP_015102857.1.
- 3-Oxododecanoyl-CoA + CoA => Acetyl-CoA + Decanoyl-CoA (n-C10:0CoA) in the cytosol. Acetyl-CoA C-acyltransferase (decanoyl-CoA) (r) (EC 2.3.1.9), encoded by WP_015098216.1 or WP_015105694.1 or WP_041318902.1.
- 3-Oxododecanoyl-CoA + H+ + NADH <=> (S)-3-Hydroxydodecanoyl-CoA + NAD+ in the cytosol. 3-hydroxyacyl-CoA dehydrogenase (3-oxododecanoyl-CoA) (EC 1.1.1.35), encoded by WP_015098099.1 or WP_015099286.1 or WP_015100950.1 or WP_015104663.1.
- (S)-3-Hydroxydodecanoyl-CoA + NAD+ => 3-Oxododecanoyl-CoA + H+ + NADH in the cytosol. 3-hydroxyacyl-CoA dehydrogenase (3-oxododecanoyl-CoA) (EC 1.1.1.35), encoded by WP_015097504.1 or WP_015099286.1.
- 3-Oxooctadecanoyl-CoA + H+ + NADH <=> (S)-3-Hydroxyoctadecanoyl-CoA + NAD+ in the cytosol. 3-hydroxyacyl-CoA dehydrogenase (3-oxooctadecanoyl-CoA), peroxisomal (EC 1.1.1.35), encoded by WP_015098099.1 or WP_015099286.1 or WP_015100950.1 or WP_015104663.1.
- (S)-3-Hydroxyoctadecanoyl-CoA + NAD+ => 3-Oxooctadecanoyl-CoA + H+ + NADH in the cytosol. 3-hydroxyacyl-CoA dehydrogenase (3-oxooctadecanoyl-CoA) (EC 1.1.1.35), encoded by WP_015099286.1.

Subsystem: Membrane Lipid Metabolism